Pathway: Glycerolipid metabolism - Colletotrichum higginsianum
KEGG pathway chig00561
Organism: Colletotrichum higginsianum (Eukaryotes > Fungi > Ascomycetes > Sordariomycetes)
Derived from the reference map by orthology, which does not show that the pathway is active here.
Class: Metabolism > Lipid metabolism

Triacylglycerol biosynthesis (module M00089, complete in this genome):
(1) sn-Glycerol 3-phosphate => 1-Acyl-sn-glycerol 3-phosphate. sn-Glycerol 3-phosphate + Acyl-CoA <=> 1-Acyl-sn-glycerol 3-phosphate + CoA (R00851, EC 2.3.1.15). Catalysed by glycerol-3-phosphate O-acyltransferase / dihydroxyacetone phosphate acyltransferase: CH63R_08178.
(2) 1-Acyl-sn-glycerol 3-phosphate => Phosphatidate. Phosphatidate + CoA <=> 1-Acyl-sn-glycerol 3-phosphate + Acyl-CoA (R02241, EC 2.3.1.51). Catalysed by lysophosphatidate acyltransferase: CH63R_03112; lysophospholipid acyltransferase: CH63R_02610; TAG lipase / steryl ester hydrolase / phospholipase A2 / LPA acyltransferase: CH63R_06336; 1-acylglycerol-3-phosphate O-acyltransferase: CH63R_13104.
(3) Phosphatidate => 1,2-Diacyl-sn-glycerol. Phosphatidate + H2O <=> 1,2-Diacyl-sn-glycerol + Orthophosphate (R02239, EC 3.1.3.4). Catalysed by phosphatidate phosphatase LPIN: CH63R_05804; diacylglycerol diphosphate phosphatase / phosphatidate phosphatase: CH63R_08447, CH63R_12234.
(4) 1,2-Diacyl-sn-glycerol => Triacylglycerol. Triacylglycerol + CoA <=> 1,2-Diacyl-sn-glycerol + Acyl-CoA (R02251, EC 2.3.1.20). Catalysed by diacylglycerol O-acyltransferase 1: CH63R_02761.

Acylglycerol degradation (module M00098, complete in this genome):
(1) Triacylglycerol => 1,2-Diacyl-sn-glycerol. Triacylglycerol + H2O <=> 1,2-Diacyl-sn-glycerol + Fatty acid (R02250, EC 3.1.1.3). Catalysed by triacylglycerol lipase: CH63R_09363; TAG lipase / steryl ester hydrolase / phospholipase A2 / LPA acyltransferase: CH63R_06336; TAG lipase / lysophosphatidylethanolamine acyltransferase: CH63R_00816; lipase ATG15: CH63R_02970.
(2) 1,2-Diacyl-sn-glycerol => 1-Acylglycerol. 1,2-Diacyl-sn-glycerol + H2O <=> 1-Acylglycerol + Fatty acid (R02687, EC 3.1.1.3). Catalysed by triacylglycerol lipase: CH63R_09363; TAG lipase / steryl ester hydrolase / phospholipase A2 / LPA acyltransferase: CH63R_06336; TAG lipase / lysophosphatidylethanolamine acyltransferase: CH63R_00816; lipase ATG15: CH63R_02970.
(3) 1-Acylglycerol => Glycerol. 1-Acylglycerol + H2O <=> Glycerol + Fatty acid (R01351, EC 3.1.1.23). Catalysed by acylglycerol lipase: CH63R_12984; acylglycerol lipase: CH63R_04254.

Further reactions:
  sn-Glycerol 3-phosphate => Glycerol. sn-Glycerol 3-phosphate + H2O <=> Glycerol + Orthophosphate (R00841, EC 3.1.3.21). Catalysed by glycerol-1-phosphatase: CH63R_11790.
  Glycerol => sn-Glycerol 3-phosphate. ATP + Glycerol <=> ADP + sn-Glycerol 3-phosphate (R00847, EC 2.7.1.30). Catalysed by glycerol kinase: CH63R_08196, CH63R_10737.
  Digalactosyl-diacylglycerol => 1,2-Diacyl-3-beta-D-galactosyl-sn-glycerol. Digalactosyl-diacylglycerol + H2O <=> 1,2-Diacyl-3-beta-D-galactosyl-sn-glycerol + D-Galactose (R04470, EC 3.2.1.22). Catalysed by alpha-galactosidase: CH63R_03489, CH63R_03847, CH63R_05312, CH63R_06271.
  1,2-Diacyl-sn-glycerol => Triacylglycerol. Phospholipid + 1,2-Diacyl-sn-glycerol <=> Lysophospholipid + Triacylglycerol (R05333, EC 2.3.1.158). Catalysed by phospholipid:diacylglycerol acyltransferase: CH63R_01158.
  Glycerone => Glycerone phosphate. ATP + Glycerone <=> ADP + Glycerone phosphate (R01011, EC 2.7.1.29). Catalysed by triose/dihydroxyacetone kinase / FAD-AMP lyase (cyclizing): CH63R_04175, CH63R_06617, CH63R_12165.
  D-Glyceraldehyde <=> D-Glycerate. D-Glyceraldehyde + NAD+ + H2O <=> D-Glycerate + NADH + H+ (R01752, EC 1.2.1.3). Catalysed by aldehyde dehydrogenase (NAD+): CH63R_08810, CH63R_10327, CH63R_10785, CH63R_11153, CH63R_13470.
  D-Glycerate => 3-Phospho-D-glycerate. ATP + D-Glycerate <=> ADP + 3-Phospho-D-glycerate (R01514, EC 2.7.1.31). Catalysed by D-glycerate 3-kinase: CH63R_01588, CH63R_07712.
  D-Glycerate => 2-Phospho-D-glycerate. D-Glycerate + ATP <=> 2-Phospho-D-glycerate + ADP (R08572, EC 2.7.1.165). Catalysed by glycerate 2-kinase: CH63R_05274.
  Glycerol <=> Glycerone. Glycerol + NADP+ <=> Glycerone + NADPH + H+ (R01039, EC 1.1.1.156). Catalysed by glycerol 2-dehydrogenase (NADP+): CH63R_00029, CH63R_10953.
  Glycerol <=> D-Glyceraldehyde. Glycerol + NADP+ <=> D-Glyceraldehyde + NADPH + H+ (R01041, EC 1.1.1.2). Catalysed by alcohol dehydrogenase (NADP+): CH63R_00298, CH63R_03268, CH63R_03465, CH63R_07966, CH63R_12580, CH63R_14100.

Compounds on the reference map, across all species:
UDP-glucose; Acyl-CoA; sn-Glycerol 3-phosphate; D-Glucose 1-phosphate; Glycerone phosphate; Glycerol; Fatty acid; Acyl-[acyl-carrier protein]; Glycerone; 3-Phospho-D-glycerate; D-Glycerate; Phosphatidate; Triacylglycerol; D-Glyceraldehyde; 2-Phospho-D-glycerate; 1,2-Diacyl-sn-glycerol; 1-Acyl-sn-glycerol 3-phosphate; 3-Hydroxypropanal; 1-Acylglycerol; Acyl phosphate; Propane-1,3-diol; 1,2-Diacyl-3-beta-D-galactosyl-sn-glycerol; 3-D-Glucosyl-1,2-diacylglycerol; 2-Acyl-3-O-(beta-D-galactosyl)-sn-glycerol; 1,2-Diacyl-3-[3-(alpha-D-N-acetylneuraminyl)-beta-D-galactosyl]-sn-glycerol; 3-beta-D-Galactosyl-sn-glycerol; Digalactosyl-diacylglycerol; Acyl1-monogalactosyl-diacylglycerol; Diglucosyldiacylglycerol; Glycerophosphoglycoglycerolipid; Lipoteichoic acid; 1,2-Diacyl-3-alpha-D-glucosyl-sn-glycerol; alpha-Kojibiosyldiacylglycerol; UDP-6-sulfoquinovose; Sulfoquinovosyldiacylglycerol; Glycerophosphoglycoglycerolipid; Lipoteichoic acid; 1,2-Diacyl-3-O-[beta-D-galactosyl-(1->6)-beta-D-galactosyl]-sn-glycerol

Modules complete in this genome:
  Acylglycerol degradation (M00098)
  Triacylglycerol biosynthesis (M00089)

Related pathways:
  Glycolysis / Gluconeogenesis; Fatty acid degradation; Glycerophospholipid metabolism
